Pathway: Glycosaminoglycan biosynthesis - heparan sulfate / heparin - Gymnodraco acuticeps
KEGG pathway gacu00534
Organism: Gymnodraco acuticeps (Eukaryotes > Animals > Fishes > other Teleostei)
Genes are placed on KEGG's reference pathway by orthology. The organism may not use every step.
Class: Metabolism > Glycan biosynthesis and metabolism

[Glycosaminoglycan biosynthesis, heparan sulfate backbone (module M00059, complete in this genome)]
1) (Gal)2 (GlcA)1 (Xyl)1 (Ser)1 => (Gal)2 (GlcA)1 (GlcNAc)1 (Xyl)1 (Ser)1. UDP-N-acetyl-D-glucosamine + G00157 <=> UDP + G00162 (R05930, EC 2.4.1.223). Catalysed by alpha-1,4-N-acetylglucosaminyltransferase EXTL2: extl2 (117552579); alpha-1,4-N-acetylglucosaminyltransferase EXTL3: extl3 (117548851).
2) (Gal)2 (GlcA)1 (GlcNAc)1 (Xyl)1 (Ser)1 => (Gal)2 (GlcA)2 (GlcNAc)1 (Xyl)1 (Ser)1. UDP-D-glucuronate + G00162 <=> UDP + G00163 (R05935, EC 2.4.1.225). Catalysed by glucuronyl/N-acetylglucosaminyl transferase EXT2: ext2 (117547083).
3) (Gal)2 (GlcA)2 (GlcNAc)1 (Xyl)1 (Ser)1 => (Gal)2 (GlcA)2 (GlcNAc)2 (Xyl)1 (Ser)1. UDP-N-acetyl-D-glucosamine + G00163 <=> UDP + G00164 (R05936, EC 2.4.1.224). Catalysed by alpha-1,4-N-acetylglucosaminyltransferase EXTL3: extl3.

[Glycosaminoglycan biosynthesis, linkage tetrasaccharide (module M00057, partly present)]
1) [Protein]-L-serine => (Xyl)1 (Ser)1. Reaction R05925. No gene is listed for this step.
2) (Xyl)1 (Ser)1 => (Gal)1 (Xyl)1 (Ser)1. UDP-D-galactose + G00154 <=> UDP + G00155 (R05926, EC 2.4.1.133). Catalysed by xylosylprotein 4-beta-galactosyltransferase: 117550860, b4galt7 (117562487).
3) (Gal)1 (Xyl)1 (Ser)1 => (Gal)2 (Xyl)1 (Ser)1. UDP-D-galactose + G00155 <=> UDP + G00156 (R05927, EC 2.4.1.134). Catalysed by galactosylxylosylprotein 3-beta-galactosyltransferase: b3galt6 (117547515).
4) (Gal)2 (Xyl)1 (Ser)1 => (Gal)2 (GlcA)1 (Xyl)1 (Ser)1. UDP-D-glucuronate + G00156 <=> UDP + G00157 (R05928, EC 2.4.1.135). Catalysed by galactosylgalactosylxylosylprotein 3-beta-glucuronosyltransferase 3: b3gat3 (117549424).

[Further reactions]
G00164 + UDP-D-glucuronate <=> G00165 + UDP (R10138, EC 2.4.1.225). Catalysed by glucuronyl/N-acetylglucosaminyl transferase EXT2: ext2.
G00165 + UDP-N-acetyl-D-glucosamine <=> G13062 + UDP (R10139, EC 2.4.1.224). Catalysed by glucuronyl/N-acetylglucosaminyl transferase EXT2: ext2.

[Other genes on the map]
hs3st1 (117541055): [heparan sulfate]-glucosamine 3-sulfotransferase 1 [K01024; EC 2.8.2.23]
hs3st1l2 (117546407): [heparan sulfate]-glucosamine 3-sulfotransferase 1 [K01024; EC 2.8.2.23]
hs3st1l1 (117551156): [heparan sulfate]-glucosamine 3-sulfotransferase 1 [K01024; EC 2.8.2.23]
glceb (117549342): heparosan-N-sulfate-glucuronate 5-epimerase [K01793; EC 5.1.3.17]
hs2st1a (117545495): heparan sulfate 2-O-sulfotransferase HS2ST1 [K02513; EC 2.8.2.-]
hs2st1b (117559061): heparan sulfate 2-O-sulfotransferase HS2ST1 [K02513; EC 2.8.2.-]
hs6st1a (117540590): heparan sulfate 6-O-sulfotransferase HS6ST1 [K02514; EC 2.8.2.-]
ndst1a (117556009): heparan sulfate N-deacetylase/N-sulfotransferase NDST1 [K02576; EC 3.5.1.-, 2.8.2.8]
ndst2a (117561975): heparan sulfate N-deacetylase/N-sulfotransferase NDST2 [K02577; EC 3.5.1.-, 2.8.2.8]
ndst3 (117543419): heparan sulfate N-deacetylase/N-sulfotransferase NDST4 [K02579; EC 3.5.1.-, 2.8.2.8]
117544950: [heparan sulfate]-glucosamine 3-sulfotransferase 2 [K07808; EC 2.8.2.29]
hs3st2 (117548287): [heparan sulfate]-glucosamine 3-sulfotransferase 2 [K07808; EC 2.8.2.29]
117547347: [heparan sulfate]-glucosamine 3-sulfotransferase 3 [K07809; EC 2.8.2.30]
117547385: [heparan sulfate]-glucosamine 3-sulfotransferase 3 [K07809; EC 2.8.2.30]
hs3st3b1a (117548789): [heparan sulfate]-glucosamine 3-sulfotransferase 3 [K07809; EC 2.8.2.30]
hs3st3l (117553585): [heparan sulfate]-glucosamine 3-sulfotransferase 3 [K07809; EC 2.8.2.30]
hs6st2 (117537657): heparan sulfate 6-O-sulfotransferase HS6ST2 [K08102; EC 2.8.2.-]
hs6st3b (117544445): heparan sulfate 6-O-sulfotransferase HS6ST3 [K08103; EC 2.8.2.-]
117546721: heparan sulfate 6-O-sulfotransferase HS6ST3 [K08103; EC 2.8.2.-]

[Modules complete in this genome]
Glycosaminoglycan biosynthesis, heparan sulfate backbone (M00059)
